MapMan bin: Protein biosynthesis > organelle machinery > mitochondrial ribosome biogenesis > large ribosomal subunit proteome > component bL28m
Species: Manihot esculenta
Database: MapMan bin assignment (MapMan store resource 540)
Identifier: 17.6.1.2.25
Parent bin: Protein biosynthesis > organelle machinery > mitochondrial ribosome biogenesis > large ribosomal subunit proteome

Genes assigned to this bin (2):
- LOC110602006 (54S ribosomal protein L24, mitochondrial)
- LOC110604483 (54S ribosomal protein L24, mitochondrial)
